Organism: Idiomarina loihiensis L2TR. Proteins placed by automatic annotation (unreviewed entries).

Sub-pathway: 5-phospho-alpha-D-ribose 1-diphosphate from D-ribose 5-phosphate (route I)
Step 1 of 1: ribose-phosphate diphosphokinase (EC 2.7.6.1). Genes: prsA (IL0929, Q5QV05)
  D-ribose 5-phosphate + ATP = 5-phospho-alpha-D-ribose 1-diphosphate + AMP + H(+) [RHEA:15609]

Pathway: 5-phospho-alpha-D-ribose 1-diphosphate biosynthesis (metabolic intermediate biosynthesis) in Idiomarina loihiensis L2TR.
